A KEGG organism pathway
Organism: Actinomyces marmotae (Prokaryotes > Bacteria > Actinomycetota > Actinomyces)
Derived from the reference map by orthology, which does not show that the pathway is active here.

Reactions
  5-Aminopentanoate <=> 5-Oxopentanoate. 5-Aminopentanoate + 2-Oxoglutarate <=> 5-Oxopentanoate + L-Glutamate (R02274, EC 2.6.1.48). Catalysed by 4-aminobutyrate aminotransferase / (S)-3-amino-2-methylpropionate transaminase / 5-aminovalerate transaminase: gabT (HPC72_08315).
  5-Oxopentanoate <=> Glutarate. 5-Oxopentanoate + NAD+ + H2O <=> Glutarate + NADH + H+ (R02401, EC 1.2.1.20). Catalysed by succinate-semialdehyde dehydrogenase / glutarate-semialdehyde dehydrogenase: HPC72_08325.
  Enzyme N6-(dihydrolipoyl)lysine => Enzyme N6-(lipoyl)lysine. Enzyme N6-(dihydrolipoyl)lysine + NAD+ <=> Enzyme N6-(lipoyl)lysine + NADH + H+ (R07618, EC 1.8.1.4). Catalysed by dihydrolipoyl dehydrogenase: lpdA (HPC72_05745).

Compounds on the reference map, across all species
Acetyl-CoA; 2-Oxoglutarate; Glycine; Succinate; L-Lysine; Thiamin diphosphate; Butanoyl-CoA; Acetoacetate; 2-Oxoadipate; Acetoacetyl-CoA; L-Pipecolate; 5-Aminopentanoate; N6-(L-1,3-Dicarboxypropyl)-L-lysine; (S)-2,3,4,5-Tetrahydropyridine-2-carboxylate; Carnitine; Glutarate; Glutaryl-CoA; D-Lysine; Crotonoyl-CoA; L-2-Aminoadipate; 5-Aminopentanamide; (R)-2-Hydroxyglutarate; (3S)-3,6-Diaminohexanoate; (S)-3-Hydroxybutanoyl-CoA; 4-Trimethylammoniobutanal; 4-Trimethylammoniobutanoate; (3S,5S)-3,5-Diaminohexanoate; Procollagen 5-hydroxy-L-lysine; (3S)-3-Hydroxy-N6,N6,N6-trimethyl-L-lysine; Cadaverine; Protein lysine; N6-Acetyl-L-lysine; 5-Acetamidopentanoate; (S)-2-Hydroxyglutarate; 6-Amino-2-oxohexanoate; 5-Oxopentanoate; 5-Phosphooxy-L-lysine; (S)-5-Amino-3-oxohexanoic acid; N6,N6,N6-Trimethyl-L-lysine; D-Lysopine; L-2-Aminoadipate 6-semialdehyde; Delta1-Piperideine-2-carboxylate; 5-(D-Galactosyloxy)-L-lysine-procollagen; (2R,5S)-2,5-Diaminohexanoate; L-3-Aminobutyryl-CoA; Protein N6-methyl-L-lysine; Protein N6,N6-dimethyl-L-lysine; Protein N6,N6,N6-trimethyl-L-lysine; 6-Acetamido-2-oxohexanoate; 2-Amino-5-oxohexanoate; [Dihydrolipoyllysine-residue succinyltransferase] S-glutaryldihydrolipoyllysine; 5-Aminopentanal; Enzyme N6-(lipoyl)lysine; Enzyme N6-(dihydrolipoyl)lysine; L-Hydroxylysine; 4-Carboxy-1-hydroxybutyryl-ThPP

This pathway is Lysine degradation - Actinomyces marmotae.
KEGG pathway amam00310
Class: Metabolism > Amino acid metabolism

Related pathways
  Citrate cycle (TCA cycle); Lysine biosynthesis; Biotin metabolism
